Virion - Adenovirus - Anolis carolinensis (green anole)
KEGG pathway acs03267
Organism: Anolis carolinensis (green anole) (Eukaryotes > Animals > Reptiles > Squamata)
Genes are placed on KEGG's reference pathway by orthology. The organism may not use every step.
Class: Genetic Information Processing > Information processing in viruses

Genes:
- vtcn1 (103278386): V-set domain containing T cell activation inhibitor 1 [K05412]
- cxadr (100555402): coxsackievirus and adenovirus receptor [K06788]
